Transport in Limnochorda pilosa HC45
Subsystem of EMBL GEMs Limnochorda pilosa HC45, a genome-scale metabolic model of Limnochorda pilosa HC45. It holds 74 reactions and 98 genes.
The model file names no subsystems; reactions are grouped by the subsystem or pathway that their identifiers have in BiGG, VMH, KEGG or MetaCyc, so a group may be only a fragment of its pathway.

1. 3  AMP transport inout via proton symport (3AMPt6)
   3'-AMP [extracellular space] + H+ [extracellular space] ⇌ H+ [cytosol] + 3'-AMP [cytosol]

2. 3  CMP transport in via proton symport (3CMPt6)
   3'-cmp [extracellular space] + H+ [extracellular space] ⇌ H+ [cytosol] + 3'-cmp [cytosol]

3. Guanosine 3  phsophate transport inout via proton symport (3GMPt6)
   3'-GMP [extracellular space] + H+ [extracellular space] ⇌ H+ [cytosol] + 3'-GMP [cytosol]

4. 3  UMP transport in via proton symport (3UMPt6)
   3'-UMP [extracellular space] + H+ [extracellular space] ⇌ H+ [cytosol] + 3'-UMP [cytosol]

5. 6 Phospho D gluconate transport inout via proton symport (6PGCt6)
   H+ [extracellular space] + 6-Phospho-D-gluconate [extracellular space] ⇌ 6-Phospho-D-gluconate [cytosol] + H+ [cytosol]

6. L-alanine transport via ABC system (ALAabc)
   ATP [cytosol] + H2O [cytosol] + L-Alanine [extracellular space] → ADP [cytosol] + L-Alanine [cytosol] + H+ [cytosol] + Phosphate [cytosol]
   Genes: WP_068137071.1 and WP_068137075.1 and WP_068137077.1 and WP_082726070.1 and WP_082726614.1

7. L-arabinose transport via ABC system (ARBabc), EC 3.6.3.17
   ATP [cytosol] + H2O [cytosol] + L-Arabinose [extracellular space] → ADP [cytosol] + L-Arabinose [cytosol] + H+ [cytosol] + Phosphate [cytosol]
   Genes: WP_082725732.1

8. L aspartate reversible transport via proton symport (ASPt2r)
   L-Aspartate [extracellular space] + H+ [extracellular space] ⇌ L-Aspartate [cytosol] + H+ [cytosol]
   Genes: WP_082726071.1

9. Beta Alanine transport in via proton symport (BALAt2r)
   Beta-Alanine [extracellular space] + H+ [extracellular space] → Beta-Alanine [cytosol] + H+ [cytosol]

10. Calcium efflux  via ABC system (CA2abc1), EC 3.6.3, 3.6.3.8
   ATP [cytosol] + Calcium [cytosol] + H2O [cytosol] → ADP [cytosol] + H+ [cytosol] + Phosphate [cytosol] + Calcium [extracellular space]
   Genes: WP_068136258.1

11. Cadmium transport out via ABC system (CD2abc1), EC 3.6.3.46
   ATP [cytosol] + Cadmium [cytosol] + H2O [cytosol] → ADP [cytosol] + H+ [cytosol] + Phosphate [cytosol] + Cadmium [extracellular space]
   Genes: WP_068140553.1 or WP_068140646.1

12. Cadminum transport out via antiport (CD2t4)
   Cadmium [cytosol] + H+ [extracellular space] + Potassium [extracellular space] → H+ [cytosol] + Potassium [cytosol] + Cadmium [extracellular space]
   Genes: WP_082725798.1

13. Cellobiose transport via ATP transporter (CELLBabc)
   ATP [cytosol] + H2O [cytosol] + Cellobiose [extracellular space] → ADP [cytosol] + H+ [cytosol] + Phosphate [cytosol] + Cellobiose [cytosol]
   Genes: WP_068134872.1 and WP_068134875.1 and WP_068134877.1 and WP_082725848.1 and WP_082726567.1

14. Citrate transport in via Ni complex (CITt12)
   Citrate [extracellular space] + H+ [extracellular space] + Nickel [extracellular space] → Citrate [cytosol] + H+ [cytosol] + Nickel [cytosol]

15. Cytosine transport in via proton symport (CSNt2)
   Cytosine [extracellular space] + H+ [extracellular space] → Cytosine [cytosol] + H+ [cytosol]
   Genes: WP_082725760.1

16. Copper export via ATPase (Cut1), EC 3.6.3.4
   ATP [cytosol] + Cu2+ [cytosol] + H2O [cytosol] → ADP [cytosol] + H+ [cytosol] + Phosphate [cytosol] + Cu2+ [extracellular space]
   Genes: WP_068139753.1 or WP_082726479.1

17. Dipeptide transport via ABC system  cgly (DIPEPabc15)
   ATP [cytosol] + H2O [cytosol] + Cys-Gly [extracellular space] → ADP [cytosol] + Cys-Gly [cytosol] + H+ [cytosol] + Phosphate [cytosol]

18. Iron (II) transport via ABC system (FE2abc)
   ATP [cytosol] + H2O [cytosol] + Fe2+ [extracellular space] → ADP [cytosol] + Fe2+ [cytosol] + H+ [cytosol] + Phosphate [cytosol]
   Genes: WP_068139208.1 or (WP_068142211.1 and WP_082726451.1 and WP_082726675.1)

19. D-galactose transport via ABC system (GALabc), EC 3.6.3.17
   ATP [cytosol] + H2O [cytosol] + D-Galactose [extracellular space] → ADP [cytosol] + D-Galactose [cytosol] + H+ [cytosol] + Phosphate [cytosol]
   Genes: WP_068135285.1 and WP_068135288.1 and WP_068135390.1

20. D-glucose transport via ABC system (GLCabc), EC 3.6.3.17
   ATP [cytosol] + H2O [cytosol] + D-Glucose [extracellular space] → ADP [cytosol] + D-Glucose [cytosol] + H+ [cytosol] + Phosphate [cytosol]
   Genes: (WP_068135285.1 and WP_068135288.1 and WP_068135390.1) or (WP_068139536.1 and WP_082725678.1 and WP_082726531.1)

21. D gluconate transport via proton symport (GLCNt2ir)
   H+ [extracellular space] + D Gluconate [extracellular space] → H+ [cytosol] + D Gluconate [cytosol]
   Genes: WP_068137046.1

22. D-gluconate transport via proton symport, reversible (GLCNt2r)
   D-Gluconate [extracellular space] + H+ [extracellular space] ⇌ D-Gluconate [cytosol] + H+ [cytosol]
   Genes: WP_068137046.1

23. L-glutamine transport via ABC system (GLNabc), EC 3.6.3.21
   ATP [cytosol] + H2O [cytosol] + L-Glutamine [extracellular space] → ADP [cytosol] + L-Glutamine [cytosol] + H+ [cytosol] + Phosphate [cytosol]
   Genes: WP_068133880.1 and WP_068133883.1 and WP_068141252.1

24. Glucan transport via ATP transporter (GLUCAN2abc)
   ATP [cytosol] + H2O [cytosol] + Beta-1,3/1,4-glucan (Barley, n=6, Glc beta1->3,4 Glc) [extracellular space] → ADP [cytosol] + H+ [cytosol] + Phosphate [cytosol] + Beta-1,3/1,4-glucan (Barley, n=6, Glc beta1->3,4 Glc) [cytosol]

25. Glucan transport via ATP transporter (GLUCANabc)
   ATP [cytosol] + H2O [cytosol] + Beta-1,3/1,4-glucan (Barley, n=4, Glc beta1->3,4 Glc) [extracellular space] → ADP [cytosol] + H+ [cytosol] + Phosphate [cytosol] + Beta-1,3/1,4-glucan (Barley, n=4, Glc beta1->3,4 Glc) [cytosol]

26. L glutamate transport via proton symport  reversible (GLUt2r)
   L-Glutamate [extracellular space] + H+ [extracellular space] ⇌ L-Glutamate [cytosol] + H+ [cytosol]
   Genes: WP_082726071.1

27. Na+/glutamate symport (GLUt4)
   L-Glutamate [extracellular space] + Sodium [extracellular space] → L-Glutamate [cytosol] + Sodium [cytosol]
   Genes: WP_068137216.1 or WP_082726071.1

28. Glycine transport via ABC system (GLYabcpp)
   ATP [cytosol] + H2O [cytosol] + Glycine [periplasm] → ADP [cytosol] + Glycine [cytosol] + H+ [cytosol] + Phosphate [cytosol]
   Genes: WP_068134220.1 and WP_068134223.1 and WP_068141437.1 and WP_082725789.1

29. Glycine betaine transport via ABC system (GLYBabc)
   ATP [cytosol] + H2O [cytosol] + Glycine betaine [extracellular space] → ADP [cytosol] + Glycine betaine [cytosol] + H+ [cytosol] + Phosphate [cytosol]
   Genes: WP_068135194.1 and WP_068135197.1 and WP_082725890.1

30. Glycine betaine transport via proton symport, reversible (GLYBt2r)
   Glycine betaine [extracellular space] + H+ [extracellular space] ⇌ Glycine betaine [cytosol] + H+ [cytosol]

31. Sn-Glycerol 3-phosphate transport via ABC system (GLYC3Pabc), EC 3.6.3.20
   ATP [cytosol] + H2O [cytosol] + Glycerol 3-phosphate [extracellular space] → ADP [cytosol] + Glycerol 3-phosphate [cytosol] + H+ [cytosol] + Phosphate [cytosol]
   Genes: WP_068134819.1 and WP_068137825.1 and WP_082726106.1

32. Hexanesulfonate transport via ABC system (HEXSabc)
   ATP [cytosol] + H2O [cytosol] + Hexanesulfonate [extracellular space] → ADP [cytosol] + H+ [cytosol] + Phosphate [cytosol] + Hexanesulfonate [cytosol]
   Genes: WP_068133446.1 and WP_068134750.1 and WP_082725713.1

33. Mercury transport (HGt)
   Hg2+ [extracellular space] ⇌ Hg2+ [cytosol]
   Genes: WP_068134285.1

34. Indoleacetaldehyde transport  extracellular (ID3ACALDt)
   Indole 3 acetaldehyde [cytosol] ⇌ Indole 3 acetaldehyde [extracellular space]

35. L-isoleucine transport via ABC system (ILEabc)
   ATP [cytosol] + H2O [cytosol] + L-Isoleucine [extracellular space] → ADP [cytosol] + H+ [cytosol] + L-Isoleucine [cytosol] + Phosphate [cytosol]
   Genes: WP_068137071.1 and WP_068137075.1 and WP_068137077.1 and WP_082726070.1 and WP_082726614.1

36. Lactose transport via PEP:Pyr PTS (LACpts)
   Phosphoenolpyruvate [cytosol] + Lactose [extracellular space] → Pyruvate [cytosol] + Lactose-6-phosphate [cytosol]

37. Lactose transport via ABC system (import) (LCTSabc)
   ATP [cytosol] + H2O [cytosol] + Lactose [extracellular space] → ADP [cytosol] + H+ [cytosol] + Lactose [cytosol] + Phosphate [cytosol]
   Genes: WP_068134815.1 and WP_082726196.1 and WP_082726245.1

38. L-leucine transport via ABC system (LEUabc)
   ATP [cytosol] + H2O [cytosol] + L-Leucine [extracellular space] → ADP [cytosol] + H+ [cytosol] + L-Leucine [cytosol] + Phosphate [cytosol]
   Genes: (WP_068134446.1 and WP_068136401.1 and WP_068136403.1 and WP_082726014.1 and WP_082726602.1) or (WP_068137071.1 and WP_068137075.1 and WP_068137077.1 and WP_082726070.1 and WP_082726614.1)

39. Laminoribiose transport via ABC-transporter (LMN2abc)
   ATP [cytosol] + H2O [cytosol] + Laminaribiose [extracellular space] → ADP [cytosol] + H+ [cytosol] + Phosphate [cytosol] + Laminaribiose [cytosol]
   Genes: (WP_068135285.1 and WP_068135288.1 and WP_068135390.1) or (WP_068134872.1 and WP_068134875.1 and WP_068134877.1 and WP_082725848.1 and WP_082726567.1)

40. L lysine transport out via proton antiport reversible (LYSt3r)
   L-Lysine [cytosol] + H+ [extracellular space] → H+ [cytosol] + L-Lysine [extracellular space]
   Genes: WP_068134790.1 or WP_082726555.1

41. D malate transport in via proton symport (MAL_Dt2)
   H+ [extracellular space] + D-Malate [extracellular space] → H+ [cytosol] + D-Malate [cytosol]

42. Maltose transport via ABC system (MALTabc), EC 3.6.3.19
   ATP [cytosol] + H2O [cytosol] + Maltose [extracellular space] → ADP [cytosol] + H+ [cytosol] + Maltose [cytosol] + Phosphate [cytosol]
   Genes: (WP_068135285.1 and WP_068135288.1 and WP_068135390.1) or (WP_068138439.1 and WP_082725724.1 and WP_082726240.1) or (WP_068139536.1 and WP_082725678.1 and WP_082726531.1)

43. MALTHPabc
   ATP [cytosol] + H2O [cytosol] + Maltoheptaose [extracellular space] → ADP [cytosol] + H+ [cytosol] + Maltoheptaose [cytosol] + Phosphate [cytosol]
   Genes: WP_068139536.1 and WP_082725678.1 and WP_082726531.1

44. Maltotriose transport via ABC system (MALTTRabc), EC 3.6.3
   ATP [cytosol] + H2O [cytosol] + Maltotriose [extracellular space] → ADP [cytosol] + H+ [cytosol] + Maltotriose [cytosol] + Phosphate [cytosol]
   Genes: WP_068135285.1 and WP_068135288.1 and WP_068135390.1

45. Melibiose transport via ABC system (import) (MELIBabc)
   ATP [cytosol] + H2O [cytosol] + Melibiose [extracellular space] → ADP [cytosol] + H+ [cytosol] + Melibiose [cytosol] + Phosphate [cytosol]
   Genes: WP_068135285.1 and WP_068135288.1 and WP_068135390.1

46. L-methionine transport via ABC system (METabc)
   ATP [cytosol] + H2O [cytosol] + L-Methionine [extracellular space] → ADP [cytosol] + H+ [cytosol] + L-Methionine [cytosol] + Phosphate [cytosol]
   Genes: WP_082726458.1 and WP_082726536.1 and WP_082726680.1

47. Magnesium transport in/out via permease (no H+) (MGt5)
   Magnesium [extracellular space] → Magnesium [cytosol]
   Genes: WP_068134479.1 or WP_068134517.1

48. Methanesulfonate transport via ABC system (MSO3abc)
   ATP [cytosol] + H2O [cytosol] + Methanesulfonate [extracellular space] → ADP [cytosol] + H+ [cytosol] + Methanesulfonate [cytosol] + Phosphate [cytosol]
   Genes: WP_068133446.1 and WP_068134750.1 and WP_082725713.1

49. Ammonia ireversible transport (periplasm) (NH4tpp_1)
   H+ [periplasm] + Ammonium [periplasm] → H+ [cytosol] + Ammonium [cytosol]
   Genes: WP_082726495.1

50. O-antigen unit (O5) translocase (OAO5t3pp)
   H+ [periplasm] + Undecaprenyl diphosphate galactose-rhamnose-mannose-abequose-acetyl [cytosol] → H+ [cytosol] + Undecaprenyl diphosphate galactose-rhamnose-mannose-abequose-acetyl [periplasm]

51. O-antigen unit (O5) translocase (OAO5t3ex)
   Undecaprenyl diphosphate galactose-rhamnose-mannose-abequose-acetyl [periplasm] → Undecaprenyl diphosphate galactose-rhamnose-mannose-abequose-acetyl [extracellular space]

52. Octadecanoate transport via proton symport (OCDCAt2pp)
   H+ [periplasm] + Octadecanoate (n-C18:0) [periplasm] → H+ [cytosol] + Octadecanoate (n-C18:0) [cytosol]

53. Octadecenoate transport via proton symport (OCDCEAt2pp)
   H+ [periplasm] + Octadecenoate (n-C18:1) [periplasm] → H+ [cytosol] + Octadecenoate (n-C18:1) [cytosol]

54. Phosphate transport via ABC system (PIabc), EC 3.6.3.27
   ATP [cytosol] + H2O [cytosol] + Phosphate [extracellular space] → ADP [cytosol] + H+ [cytosol] + 2 Phosphate [cytosol]
   Genes: WP_068140209.1 or WP_068142121.1

55. L-proline transport via ABC system (PROabc)
   ATP [cytosol] + H2O [cytosol] + L-Proline [extracellular space] → ADP [cytosol] + H+ [cytosol] + Phosphate [cytosol] + L-Proline [cytosol]
   Genes: WP_068135194.1 and WP_068135197.1 and WP_082725890.1

56. O Phospho L serine transport in via proton symport (PSER_Lt6)
   H+ [extracellular space] + O-Phospho-L-serine [extracellular space] ⇌ H+ [cytosol] + O-Phospho-L-serine [cytosol]

57. Putrescine transport via ABC system (PTRCabc), EC 3.6.3.31
   ATP [cytosol] + H2O [cytosol] + Putrescine [extracellular space] → ADP [cytosol] + H+ [cytosol] + Phosphate [cytosol] + Putrescine [cytosol]
   Genes: WP_068137506.1 and WP_068137509.1 and WP_068141850.1 and WP_082726124.1

58. Ferredoxin:NAD oxidoreductase ( 2 protons traslocation) (RNF)
   3 H+ [cytosol] + NAD+ [cytosol] + Ferredoxin (reduced form 4:2) [cytosol] → NADH [cytosol] + 2 H+ [extracellular space] + Ferredoxin (oxidized form 4:2) [cytosol]
   Genes: WP_068140743.1 and WP_068140745.1 and WP_068142242.1 and WP_082726466.1 and WP_082726467.1 and WP_082726468.1

59. Sulfate transport in via proton symport (SO4t2)
   H+ [extracellular space] + Sulfate [extracellular space] → H+ [cytosol] + Sulfate [cytosol]
   Genes: WP_068139047.1 or WP_082725771.1 or WP_082726539.1

60. Spermidine transport via ABC system (SPMDabc), EC 3.6.3.31
   ATP [cytosol] + H2O [cytosol] + Spermidine [extracellular space] → ADP [cytosol] + H+ [cytosol] + Phosphate [cytosol] + Spermidine [cytosol]
   Genes: WP_068137506.1 and WP_068137509.1 and WP_068141850.1 and WP_082726124.1

61. Sulfur diffusion (St)
   Sulfur [extracellular space] ⇌ Sulfur [cytosol]
   Genes: none (spontaneous)

62. Sucrose ABC transporter (periplasm) (SUCRabcpp_syn)
   ATP [cytosol] + H2O [cytosol] + Sucrose [periplasm] → ADP [cytosol] + H+ [cytosol] + Phosphate [cytosol] + Sucrose [cytosol]
   Genes: WP_068133111.1 and WP_068133114.1 and WP_068139536.1 and WP_068141279.1

63. Tartrate/succinate antiporter (TARTRt7)
   Succinate [cytosol] + L-tartrate [extracellular space] ⇌ L-tartrate [cytosol] + Succinate [extracellular space]

64. Taurine transport via ABC system (TAURabc), EC 3.6.3.36
   ATP [cytosol] + H2O [cytosol] + Taurine [extracellular space] → ADP [cytosol] + H+ [cytosol] + Phosphate [cytosol] + Taurine [cytosol]
   Genes: WP_068133446.1 and WP_068134750.1 and WP_082725713.1

65. Trehalose  transport via ABC system (TREabc)
   ATP [cytosol] + H2O [cytosol] + Trehalose [extracellular space] → ADP [cytosol] + H+ [cytosol] + Phosphate [cytosol] + Trehalose [cytosol]
   Genes: WP_068139536.1 and WP_082725678.1 and WP_082726531.1

66. Uracil transport in via proton symport (URAt2)
   H+ [extracellular space] + Uracil [extracellular space] → H+ [cytosol] + Uracil [cytosol]
   Genes: WP_082726002.1

67. L-valine transport via ABC system (VALabc)
   ATP [cytosol] + H2O [cytosol] + L-Valine [extracellular space] → ADP [cytosol] + H+ [cytosol] + Phosphate [cytosol] + L-Valine [cytosol]
   Genes: WP_068137071.1 and WP_068137075.1 and WP_068137077.1 and WP_082726070.1 and WP_082726614.1

68. Xylotriose ABC transport (XYL3abc)
   ATP [cytosol] + H2O [cytosol] + Xylotriose [extracellular space] → ADP [cytosol] + H+ [cytosol] + Phosphate [cytosol] + Xylotriose [cytosol]

69. D-xylose transport via ABC system (XYLabc)
   ATP [cytosol] + H2O [cytosol] + D-Xylose [extracellular space] → ADP [cytosol] + H+ [cytosol] + Phosphate [cytosol] + D-Xylose [cytosol]
   Genes: (WP_068137108.1 and WP_068141395.1 and WP_082726134.1) or (WP_068139536.1 and WP_082725678.1 and WP_082726531.1) or (WP_068136082.1 and WP_068138450.1 and WP_068141947.1 and WP_082725984.1 and WP_082726243.1)

70. Oligo-xylan ABC transport (XYLANabc)
   ATP [cytosol] + H2O [cytosol] + Xylan (4 backbone units, 1 glcur side chain) [extracellular space] → ADP [cytosol] + H+ [cytosol] + Phosphate [cytosol] + Xylan (4 backbone units, 1 glcur side chain) [cytosol]
   Genes: WP_068136082.1 and WP_068138450.1 and WP_068141947.1 and WP_082725984.1 and WP_082726243.1

71. Xylobiose ABC transport (XYLBabc)
   ATP [cytosol] + H2O [cytosol] + Xylobiose [extracellular space] → ADP [cytosol] + H+ [cytosol] + Phosphate [cytosol] + Xylobiose [cytosol]

72. Zinc transport out via antiport (ZN2t4)
   Zinc [cytosol] + H+ [extracellular space] + Potassium [extracellular space] → H+ [cytosol] + Potassium [cytosol] + Zinc [extracellular space]
   Genes: WP_082725798.1

73. D-ribose transport via ABC system (RIBabc), EC 3.6.3.17
   ATP [cytosol] + H2O [cytosol] + D-Ribose [extracellular space] → ADP [cytosol] + H+ [cytosol] + Phosphate [cytosol] + D-Ribose [cytosol]
   Genes: (WP_068139536.1 and WP_082725678.1 and WP_082726531.1) or (WP_068137108.1 and WP_068137111.1 and WP_068137114.1 and WP_082726074.1) or (WP_068137108.1 and WP_068137111.1 and WP_068137114.1 and WP_082726175.1)

74. D ribose transport out via ABC system (RIBabc1)
   ATP [cytosol] + H2O [cytosol] + D-Ribose [cytosol] → ADP [cytosol] + H+ [cytosol] + Phosphate [cytosol] + D-Ribose [extracellular space]
   Genes: WP_068137108.1 and WP_068137111.1 and WP_068137114.1 and WP_082726074.1